3-deoxy-D-manno-octulosonate biosynthesis in Legionella adelaidensis

Class: Carbohydrate biosynthesis. Proteins placed by automatic annotation (unreviewed entries).

Sub-pathway: 3-deoxy-D-manno-octulosonate from D-ribulose 5-phosphate
Step 2 of 3: 3-deoxy-8-phosphooctulonate synthase (EC 2.5.1.55). Genes: kdsA (Lade_0464, A0A0W0R461)
  D-arabinose 5-phosphate + phosphoenolpyruvate + H2O = 3-deoxy-alpha-D-manno-2-octulosonate-8-phosphate + phosphate [RHEA:14053]
